Biotin biosynthesis in Talaromyces pinophilus

Class: Cofactor biosynthesis. Proteins placed by automatic annotation (unreviewed entries).

Other members. Genes: TCE0_034f12205 (A0A6V8HF27), TCE0_034f12201 (A0A6V8HF29)
